EMBL GEMs Streptomyces monomycini NRRL B 24309: Transport, extracellular
Organism: Streptomyces monomycini NRRL B 24309
41 reactions and 30 genes.
The model file names no subsystems; reactions are grouped by the subsystem or pathway that their identifiers have in BiGG, VMH, KEGG or MetaCyc, so a group may be only a fragment of its pathway.

1. 4 aminobutyrate reversible transport in via proton symport
   4-Aminobutanoate [extracellular space] + H+ [extracellular space] ⇌ 4-Aminobutanoate [cytosol] + H+ [cytosol]
   Genes: WP_030020559.1

2. Acetoacetate transport via proton symport
   Acetoacetate [extracellular space] + H+ [extracellular space] ⇌ Acetoacetate [cytosol] + H+ [cytosol]

3. Acetaldehyde reversible transport
   Acetaldehyde [extracellular space] ⇌ Acetaldehyde [cytosol]
   Genes: none (spontaneous)

4. N-acetylneuraminate proton symport
   N-Acetylneuraminate [extracellular space] + H+ [extracellular space] → N-Acetylneuraminate [cytosol] + H+ [cytosol]
   Genes: WP_078624615.1

5. 2 oxoglutarate reversible transport via symport
   2-Oxoglutarate [extracellular space] + H+ [extracellular space] ⇌ 2-Oxoglutarate [cytosol] + H+ [cytosol]
   Genes: WP_030023319.1

6. L alanine reversible transport via proton symport
   L-Alanine [extracellular space] + H+ [extracellular space] ⇌ L-Alanine [cytosol] + H+ [cytosol]
   Genes: WP_030022294.1

7. D arabinose reversible transport
   D Arabinose [extracellular space] ⇌ D Arabinose [cytosol]

8. L arganine reversible transport via proton symport
   L-Arginine [extracellular space] + H+ [extracellular space] → L-Arginine [cytosol] + H+ [cytosol]
   Genes: WP_030020738.1

9. ARGtiDF
   L-Arginine [extracellular space] ⇌ L-Arginine [cytosol]
   Genes: WP_030017397.1

10. Benzoate transport (diffusion)
   Benzoate [extracellular space] ⇌ Benzoate [cytosol]
   Genes: none (spontaneous)

11. CO2 transporter via diffusion
   CO2 [extracellular space] ⇌ CO2 [cytosol]
   Genes: none (spontaneous)

12. Deoxyadenosine transport in via proton symport
   Deoxyadenosine [extracellular space] + H+ [extracellular space] → Deoxyadenosine [cytosol] + H+ [cytosol]
   Genes: WP_030021636.1

13. D lactate transport via proton symport
   H+ [extracellular space] + D-Lactate [extracellular space] ⇌ H+ [cytosol] + D-Lactate [cytosol]
   Genes: WP_030021692.1

14. Ethanolamine transport via diffusion  extracellular
   Ethanolamine [extracellular space] ⇌ Ethanolamine [cytosol]

15. D-glucose transport in via proton symport
   D-Glucose [extracellular space] + H+ [extracellular space] → D-Glucose [cytosol] + H+ [cytosol]
   Genes: WP_063726035.1

16. Glyceraldehyde facilitated diffusion
   D-Glyceraldehyde [extracellular space] ⇌ D-Glyceraldehyde [cytosol]
   Genes: WP_030018106.1

17. Glycolate transport via proton symport, reversible
   Glycolate [extracellular space] + H+ [extracellular space] ⇌ Glycolate [cytosol] + H+ [cytosol]
   Genes: WP_030021692.1

18. Glycerol transport via channel
   Glycerol [cytosol] ⇌ Glycerol [extracellular space]
   Genes: WP_030018106.1 or WP_030021478.1

19. Glycine reversible transport via proton symport
   Glycine [extracellular space] + H+ [extracellular space] ⇌ Glycine [cytosol] + H+ [cytosol]
   Genes: WP_030023758.1

20. Guanosine transport in via proton symport
   Guanosine [extracellular space] + H+ [extracellular space] → Guanosine [cytosol] + H+ [cytosol]
   Genes: WP_030021636.1

21. Guanine reversible transport via proton symport
   Guanine [extracellular space] + H+ [extracellular space] → Guanine [cytosol] + H+ [cytosol]
   Genes: WP_030018797.1 or WP_030023603.1

22. H2O transport via diffusion
   H2O [extracellular space] ⇌ H2O [cytosol]
   Genes: WP_030017695.1 (can also be spontaneous)

23. H2St
   Hydrogen sulfide [extracellular space] ⇌ Hydrogen sulfide [cytosol]
   Genes: none (spontaneous)

24. Hypoxanthine reversible transport via proton symport
   H+ [extracellular space] + Hypoxanthine [extracellular space] → H+ [cytosol] + Hypoxanthine [cytosol]
   Genes: WP_030018797.1 or WP_030023603.1

25. Potassium reversible transport  via proton symport
   H+ [extracellular space] + Potassium [extracellular space] → H+ [cytosol] + Potassium [cytosol]
   Genes: WP_030017788.1 or WP_030021966.1

26. Lactose transport via proton symport
   H+ [extracellular space] + Lactose [extracellular space] ⇌ H+ [cytosol] + Lactose [cytosol]

27. L lactate reversible transport via proton symport
   H+ [extracellular space] + L-Lactate [extracellular space] ⇌ H+ [cytosol] + L-Lactate [cytosol]
   Genes: WP_030021692.1

28. LYStiDF
   L-Lysine [extracellular space] ⇌ L-Lysine [cytosol]
   Genes: WP_030017397.1

29. Sodium proton antiporter  HNA is 11
   Sodium [cytosol] + H+ [extracellular space] → H+ [cytosol] + Sodium [extracellular space]
   Genes: WP_030017257.1 or WP_030017528.1 or WP_030017530.1 or WP_030018931.1 or WP_030020553.1

30. Ammonia reversible transport
   Ammonium [extracellular space] ⇌ Ammonium [cytosol]
   Genes: none (spontaneous)

31. NO transport (diffusion)
   Nitric oxide [extracellular space] ⇌ Nitric oxide [cytosol]

32. O2 transport  diffusion
   O2 [extracellular space] ⇌ O2 [cytosol]
   Genes: none (spontaneous)

33. Phosphate reversible transport via symport
   H+ [extracellular space] + Phosphate [extracellular space] ⇌ H+ [cytosol] + Phosphate [cytosol]
   Genes: WP_030021077.1

34. Pantothenate reversible transport via proton symport
   H+ [extracellular space] + (R)-Pantothenate [extracellular space] ⇌ H+ [cytosol] + (R)-Pantothenate [cytosol]
   Genes: WP_050502641.1

35. L proline reversible transport via proton symport
   H+ [extracellular space] + L-Proline [extracellular space] ⇌ H+ [cytosol] + L-Proline [cytosol]
   Genes: WP_030023758.1 or WP_030024373.1 or WP_078624471.1

36. Spermidine transport out via proton antiport
   Spermidine [cytosol] + H+ [extracellular space] → H+ [cytosol] + Spermidine [extracellular space]
   Genes: WP_030021355.1

37. Succinate transport via proton symport
   H+ [extracellular space] + Succinate [extracellular space] ⇌ H+ [cytosol] + Succinate [cytosol]
   Genes: WP_030017848.1 or WP_030018224.1

38. Urea transport via facilitate diffusion
   Urea [extracellular space] ⇌ Urea [cytosol]
   Genes: WP_030018106.1

39. Xanthosine transport in via proton symport
   H+ [extracellular space] + Xanthosine [extracellular space] ⇌ H+ [cytosol] + Xanthosine [cytosol]
   Genes: WP_030021636.1

40. Ornithine transport via diffusion
   Ornithine [extracellular space] ⇌ Ornithine [cytosol]
   Genes: WP_030017397.1

41. Putrescine/ornithine antiporter
   Ornithine [cytosol] + Putrescine [extracellular space] ⇌ Putrescine [cytosol] + Ornithine [extracellular space]
   Genes: WP_030020235.1

Genes: WP_030020559.1, WP_078624615.1, WP_030023319.1, WP_030022294.1, WP_030020738.1, WP_030017397.1, WP_030021636.1, WP_030021692.1, WP_063726035.1, WP_030018106.1, WP_030021478.1, WP_030023758.1, WP_030018797.1, WP_030023603.1, WP_030017695.1, WP_030017788.1, WP_030021966.1, WP_030017257.1, WP_030017528.1, WP_030017530.1, WP_030018931.1, WP_030020553.1, WP_030021077.1, WP_050502641.1, WP_030024373.1, WP_078624471.1, WP_030020235.1, WP_030021355.1, WP_030017848.1, WP_030018224.1